L-tryptophan biosynthesis in Blastochloris viridis

Class: Amino-acid biosynthesis. Proteins placed by automatic annotation (unreviewed entries).

Sub-pathway: L-tryptophan from chorismate
Step 1 of 5: anthranilate synthase (EC 4.1.3.27). Genes: trpE_1 (BVIRIDIS_10480, A0A0H5BJR5)
  chorismate + L-glutamine = anthranilate + pyruvate + L-glutamate + H(+) [RHEA:21732]
Step 2 of 5: anthranilate phosphoribosyltransferase (EC 2.4.2.18). Genes: trpD2 (BVIRIDIS_10450, A0A0H5BHW5)
  N-(5-phospho-beta-D-ribosyl)anthranilate + diphosphate = 5-phospho-alpha-D-ribose 1-diphosphate + anthranilate [RHEA:11768]
Step 3 of 5: phosphoribosylanthranilate isomerase (EC 5.3.1.24). Genes: trpF (BVIRIDIS_26900, A0A0H5BA08)
  N-(5-phospho-beta-D-ribosyl)anthranilate = 1-(2-carboxyphenylamino)-1-deoxy-D-ribulose 5-phosphate [RHEA:21540]
Step 4 of 5: indole-3-glycerol-phosphate synthase (EC 4.1.1.48). Genes: trpC (BVIRIDIS_10440, A0A0H5BET9)
  1-(2-carboxyphenylamino)-1-deoxy-D-ribulose 5-phosphate + H(+) = (1S,2R)-1-C-(indol-3-yl)glycerol 3-phosphate + CO2 + H2O [RHEA:23476]
Step 5 of 5: tryptophan synthase (EC 4.2.1.20). Genes: trpB_1 (BVIRIDIS_05590, A0A0H5B6L4), trpA (BVIRIDIS_26880, A0A0H5B9V4), trpB_2 (BVIRIDIS_26890, A0A0S4Q7H1)
  (1S,2R)-1-C-(indol-3-yl)glycerol 3-phosphate + L-serine = D-glyceraldehyde 3-phosphate + L-tryptophan + H2O [RHEA:10532]
